Organism: Solanum pennellii
Source: SpennelliiCyc enzyme list, placed on PMN pathways by enzyme name (computationally predicted pathway/genome database)

Reactions in order:
1. steviol + UDP-α-D-glucose => 19-O-β-glucopyranosyl-steviol + UDP + H+ (EC 2.4.1)
   enzyme: steviol 19-O-UDP glucosyltransferase, encoded by Sopen08g002320, Sopen08g002330, Sopen08g002340, Sopen08g002350
2. steviol + UDP-α-D-glucose => steviolmonoside + UDP + H+ (EC 2.4.1)
   no enzyme is linked to this step in the database
3. steviolmonoside + UDP-α-D-glucose => steviolbioside + UDP + H+ (EC 2.4.1)
   no enzyme is linked to this step in the database
4. steviolbioside + UDP-α-D-glucose => rebaudioside B + UDP + H+ (EC 2.4.1)
   no enzyme is linked to this step in the database
5. rebaudioside B + UDP-α-D-glucose => rebaudioside A + UDP + H+ (EC 2.4.1)
   enzyme: bebaudioside B 19-O-UDP glucosyltransferase, encoded by Sopen08g002320, Sopen08g002330, Sopen08g002340, Sopen08g002350
6. steviolmonoside + UDP-α-D-glucose => rubusoside + UDP + H+ (EC 2.4.1)
   enzyme: steviolmonoside 19-O-UDP glucosyltransferase, encoded by Sopen08g002320, Sopen08g002330, Sopen08g002340, Sopen08g002350
   follows step 2
7. 19-O-β-glucopyranosyl-steviol + UDP-α-D-glucose => rubusoside + UDP + H+ (EC 2.4.1)
   no enzyme is linked to this step in the database
   follows step 1
8. rubusoside + UDP-α-D-glucose => stevioside + UDP + H+ (EC 2.4.1)
   no enzyme is linked to this step in the database
   follows step 6
9. steviolbioside + UDP-α-D-glucose => stevioside + UDP + H+ (EC 2.4.1)
   enzyme: steviolbioside 19-O-UDP glucosyltransferase, encoded by Sopen08g002320, Sopen08g002330, Sopen08g002340, Sopen08g002350
   follows step 3
10. stevioside + UDP-α-D-glucose => rebaudioside A + UDP + H+ (EC 2.4.1)
   no enzyme is linked to this step in the database
   follows step 8

Genes (4): Sopen08g002320, Sopen08g002330, Sopen08g002340, Sopen08g002350

The pathway described above is: steviol glucoside biosynthesis (rebaudioside A biosynthesis)

Identifier: PWY-7071
Pathway class: Diterpenoid Biosynthesis
Evidence in the reference record: computational

Summary (from the reference record of this pathway):
Steviol glucosides are the sweet principles found in Stevia rebaundiana and are worldwide increasingly used as natural, low-calorie sweeteners that substitute for sucrose to counteract growing incidence of obesity and diabetes. Stevioside has been reported to be 300 times sweeter than sucrose [PMID 18556105]. The main steviol glucosides stevioside and rebaudioside A are also thermostable making them suitable for use in cooked foods. Because of the extensive use of steviol glucosides in human health and food these compounds have been thoroughly investigated and found to be neither genotoxic [PMID 19427890] [PMID 18556105] nor carcinogen or toxic in reproduction processes and have been approved for diabetes patients [PMID 22492420] [PMID 18555575] [PMID 14561506]. Steviol glucosides have also been reported to be effective in various in vitro anticancer tests acting as chemopreventive agents for chemical carcinogenesis [PMID 19131254] and offer therapeutic benefits through anti-inflammatory and immunomodulatory actions [PMID 19000919]. The steviol glucosides have been found to be efficient scavengers of reactive oxygen species (ROS) indicating their involvement in the antioxidant defense strategy of plants to thwart oxidative stress [PMID 21043580]. All the glucosidic derivatives of steviol (see steviol biosynthesis) shown in the steviol glucoside biosynthesis (rebaudioside A biosynthesis) have been detected in varying amounts in Stevia rebaundiana [PMID 21417451] [PMID 20102764]. Three out of four UDP glucosyltransferases involved in the steviol glucoside biosynthesis have been isolated from EST collections and shown to regio-selectively glucosylate multiple steps in the pathway [PMID 15610349] [PMID 16667943] [PMID 7646064]. The recombinant UTG85C2 glucosylated the C-13 hydroxyl group catalyzing the conversion of steviol to steviolmonoside [PMID 15610349] and was also capable to act in tandem with an endogenous Arabidopsis enzyme to glucosylate 19-O-β-glucopyranosyl-steviol forming rubusoside [PMID 16786291]. UTG74G1 acted on the C-19-hydroxyl of the C-4 carboxyl group catalyzing the formation of the corresponding glucosyl esters. UTG74G1 exhibited multiple glucosylation activities towards steviol forming 19-O-β-glucopyranosyl-steviol, steviolmonoside resulting in rubusoside synthesis and the glucosylation of steviolbioside producing stevioside [PMID 15610349]. The last characterized UTG, i.e. UTG76G1 was shown to transfer glucose to the C-2' and C-3' of the 13-O-glucose and catalyzed the glucosylation of steviolbioside forming rebaudioside B, and stevioside resulting in the production of rebaudioside A. The remaining fourth, and so far unidentified UGT is thought to be involved in the glucosylation of steviolmonoside producing steviolbioside and rubusoside glucosylation which would form stevioside [PMID 15610349]. The main route from steviol towards rebaudioside A based on the existing biochemical data has been proposed to be steviol to steviolmonoside, steviolbioside, stevioside and finally rebaudioside A. Steviobioside seems to be an common intermediate of two routes leading to rebaudioside A, one via stevioside and the other having rebaudioside B as intermediate [PMID 15610349]. Based on the correlation of transcripts and steviol glucoside accumulation the entry reaction catalyzed by UTG85C2 has been proposed to be the rate-limiting step of the pathway [PMID 21477883].
